Organism: Starkeya nomas. Proteins placed by automatic annotation (unreviewed entries).

Member: pyrroloquinoline-quinone synthase (EC 1.3.3.11). Genes: pqqCD (STARVERO_00794, A0A5S9NER5)
  6-(2-amino-2-carboxyethyl)-7,8-dioxo-1,2,3,4,7,8-hexahydroquinoline-2,4-dicarboxylate + 3 O2 = pyrroloquinoline quinone + 2 H2O2 + 2 H2O + H(+) [RHEA:10692]
Member: PqqA peptide cyclase (EC 1.21.98.4). Genes: mftC (STARVERO_00796, A0A5S9NG40)
  [PQQ precursor protein] + S-adenosyl-L-methionine = E-Y cross-linked-[PQQ precursor protein] + 5'-deoxyadenosine + L-methionine + H(+) [RHEA:56836]
Other members. Genes: pqqD (STARVERO_00795, A0A5S9NEN2), pqqB (STARVERO_00793, A0A5S9NGM0)

Pathway: pyrroloquinoline quinone biosynthesis (cofactor biosynthesis) in Starkeya nomas.
